A KEGG organism pathway
Organism: Candidatus Electrothrix aestuarii (Prokaryotes > Bacteria > Thermodesulfobacteriota > Electrothrix)
Projected from a reference pathway through KEGG orthologs, so not all of it need apply to this organism.
Only part of this genome's gene assignments is listed here.

Genes
  Q3M24_04770: protein-glutamate O-methyltransferase CheR [K00575; EC 2.1.1.80]

The pathway described above: Bacterial chemotaxis - Candidatus Electrothrix aestuarii
KEGG pathway eaj02030
Class: Cellular Processes > Cell motility
